Arginine and proline metabolism in Nocardia inohanensis NBRC 100128
Subsystem of EMBL GEMs Nocardia inohanensis NBRC 100128, a genome-scale metabolic model of Nocardia inohanensis NBRC 100128. It holds 39 reactions and 40 genes.
The model file names no subsystems; reactions are grouped by the subsystem or pathway that their identifiers have in BiGG, VMH, KEGG or MetaCyc, so a group may be only a fragment of its pathway.

reaction | equation | compartment | EC | gene rule | PMID
Acetylornithine deacetylase | N2-Acetyl-L-ornithine + H2O → Acetate + Ornithine | cytosol | 3.5.1.16 | WP_067822498.1 | -
Ornithine carbamoyltransferase | Carbamoyl phosphate + Ornithine ⇌ L-Citrulline + H+ + Phosphate | cytosol | 2.1.3.3 | WP_067829869.1 | -
Argininosuccinate synthase | L-Aspartate + ATP + L-Citrulline → AMP + N(omega)-(L-Arginino)succinate + H+ + Diphosphate | cytosol | 6.3.4.5 | WP_067829666.1 | -
Argininosuccinate lyase | N(omega)-(L-Arginino)succinate ⇌ L-Arginine + Fumarate | cytosol | 4.3.2.1 | WP_067829672.1 | -
Arginine decarboxylase | L-Arginine + H+ → Agmatine + CO2 | cytosol | 4.1.1.19 | WP_067814733.1 | -
L Arginine pyruvate transaminase | L-Arginine + Pyruvate ⇌ L-Alanine + 2-Oxoarginine | cytosol | 2.6.1.84 | WP_067818555.1 | -
Oxoarginine decarboxylase | H+ + 2-Oxoarginine → CO2 + 4-Guanidinobutanal | cytosol | 4.1.1.75 | - | -
4 Guanidinobutanoate | H2O + Nicotinamide adenine dinucleotide + 4-Guanidinobutanal → 2 H+ + Nicotinamide adenine dinucleotide - reduced + 4 Guanidinobutanoate | cytosol | 1.2.1.54 | WP_067825269.1 | -
4-Guanidinobutanoate amidinohydrolase | H2O + 4 Guanidinobutanoate → 4-Aminobutanoate + Urea | cytosol | 3.5.3.7 | - | -
4-aminobutyrate transaminase | 4-Aminobutanoate + 2-Oxoglutarate → L-Glutamate + Succinic semialdehyde | cytosol | 2.6.1.19 | WP_067825107.1 or WP_067827485.1 or WP_084523036.1 | -
N-acetylglutamate synthase | Acetyl-CoA + L-Glutamate → N-Acetyl-L-glutamate + Coenzyme A + H+ | cytosol | 2.3.1.1 | WP_067829642.1 or WP_084522428.1 | -
Acetylglutamate kinase | N-Acetyl-L-glutamate + ATP → N-Acetyl-L-glutamyl 5-phosphate + ADP | cytosol | 2.7.2.8 | WP_067829644.1 | -
N-acetyl-g-glutamyl-phosphate reductase | N-Acetyl-L-glutamate 5-semialdehyde + Nicotinamide adenine dinucleotide phosphate + Phosphate ⇌ N-Acetyl-L-glutamyl 5-phosphate + H+ + Nicotinamide adenine dinucleotide phosphate - reduced | cytosol | 1.2.1.38 | WP_067829639.1 | -
Acetylornithine transaminase | N2-Acetyl-L-ornithine + 2-Oxoglutarate ⇌ N-Acetyl-L-glutamate 5-semialdehyde + L-Glutamate | cytosol | 2.6.1.11 | WP_067827485.1 or WP_067829647.1 | -
N-acetylornithine deacetylase | N-Acetyl-L-glutamate 5-semialdehyde + H2O → Acetate + L-Glutamate 5-semialdehyde | cytosol | - | WP_067822498.1 | -
L-glutamate 5-semialdehyde dehydratase (spontaneous) | L-Glutamate 5-semialdehyde → 1-Pyrroline-5-carboxylate + H+ + H2O | cytosol | - | none (spontaneous) | -
1-pyrroline-5-carboxylate dehydrogenase | 1-Pyrroline-5-carboxylate + 2 H2O + Nicotinamide adenine dinucleotide → L-Glutamate + H+ + Nicotinamide adenine dinucleotide - reduced | cytosol | 1.5.1.12 | WP_067817116.1 | -
Glutamate 5-kinase | ATP + L-Glutamate → ADP + L-Glutamate 5-phosphate | cytosol | 2.7.2.11 | WP_067829306.1 | -
Glutamate-5-semialdehyde dehydrogenase | L-Glutamate 5-phosphate + H+ + Nicotinamide adenine dinucleotide phosphate - reduced → L-Glutamate 5-semialdehyde + Nicotinamide adenine dinucleotide phosphate + Phosphate | cytosol | 1.2.1.41 | WP_067826564.1 | -
Glutamate 5 semialdehyde dehydrogenase | L-Glutamate 5-phosphate + H+ + Nicotinamide adenine dinucleotide - reduced → L-Glutamate 5-semialdehyde + Nicotinamide adenine dinucleotide + Phosphate | cytosol | 1.2.1.41 | WP_067826564.1 | -
2-keto-4-methylthiobutyrate transamination | L-Glutamate + 2-keto-4-methylthiobutyrate → 2-Oxoglutarate + L-Methionine | cytosol | 2.6.1.5, 2.6.1.57 | WP_067817613.1 | -
Putrescine Transaminase | 2-Oxoglutarate + Putrescine → 4-Aminobutanal + L-Glutamate | cytosol | 2.6.1.82 | - | -
Aminobutyraldehyde dehydrogenase | 4-Aminobutanal + H2O + Nicotinamide adenine dinucleotide → 4-Aminobutanoate + 2 H+ + Nicotinamide adenine dinucleotide - reduced | cytosol | 1.2.1.3 | WP_067814849.1 or WP_067825104.1 or WP_067825269.1 or WP_067827481.1 | -
Pyrroline-5-carboxylate reductase | 1-Pyrroline-5-carboxylate + 2 H+ + Nicotinamide adenine dinucleotide phosphate - reduced → Nicotinamide adenine dinucleotide phosphate + L-Proline | cytosol | 1.5.1.2 | WP_067815818.1 | -
Proline dehydrogenase | Flavin adenine dinucleotide oxidized + L-Proline → 1-Pyrroline-5-carboxylate + Flavin adenine dinucleotide reduced + H+ | cytosol | 1.5.99.8 | WP_067821399.1 | -
Pyrroline-5-carboxylate reductase(nadh) | 1-Pyrroline-5-carboxylate + 2 H+ + Nicotinamide adenine dinucleotide - reduced → Nicotinamide adenine dinucleotide + L-Proline | cytosol | 1.5.99.8 | WP_067815818.1 | -
Gamma-hydroxybutyrate dehydrogenase (NADH) | H+ + Nicotinamide adenine dinucleotide - reduced + Succinic semialdehyde ⇌ Gamma-hydroxybutyrate + Nicotinamide adenine dinucleotide | cytosol | 1.1.1.61 | WP_084522591.1 | -
Succinate-semialdehyde dehydrogenase (NAD) | H2O + Nicotinamide adenine dinucleotide + Succinic semialdehyde → 2 H+ + Nicotinamide adenine dinucleotide - reduced + Succinate | cytosol | 1.2.1.24 | WP_067825109.1 or WP_084522556.1 or WP_084522591.1 or (WP_067814613.1 and WP_067821300.1) | -
Succinate-semialdehyde dehydrogenase (NADP) | H2O + Nicotinamide adenine dinucleotide phosphate + Succinic semialdehyde → 2 H+ + Nicotinamide adenine dinucleotide phosphate - reduced + Succinate | cytosol | 1.2.1.79 | WP_067814613.1 or WP_067816395.1 or WP_067817505.1 or WP_067821300.1 or WP_067825109.1 or WP_067828564.1 or WP_084522556.1 or (WP_067814613.1 and WP_067821300.1) | -
Ornithine cyclodeaminase | Ornithine → Ammonium + L-Proline | cytosol | 4.3.1.12 | WP_067818008.1 | -
Ornithine Decarboxylase | H+ + Ornithine → CO2 + Putrescine | cytosol | 4.1.1.17 | WP_067815036.1 | -
Spermidine synthase | S-Adenosylmethioninamine + Putrescine → 5-Methylthioadenosine + H+ + Spermidine | cytosol | 2.5.1.16 | - | -
5  methylthioadenosine phosphorylase | 5-Methylthioadenosine + Phosphate → Adenine + 5-Methylthio-5-deoxy-D-ribose 1-phosphate | cytosol | 2.4.2.28 | WP_067818928.1 | -
5-methylthioribose-1-phosphate isomerase | 5-Methylthio-5-deoxy-D-ribose 1-phosphate ⇌ 5-Methylthio-5-deoxy-D-ribulose 1-phosphate | cytosol | 5.3.1.23 | WP_067821259.1 | -
5-Methylthio-5-deoxy-D-ribulose 1-phosphate dehydratase | 5-Methylthio-5-deoxy-D-ribulose 1-phosphate → H2O + 2,3-diketo-5-methylthio-1-phosphopentane | cytosol | 4.2.1.109 | - | -
2,3-diketo-5-methylthio-1-phosphopentane degradation reaction | 3 H2O + 2 Nicotinamide adenine dinucleotide + 2,3-diketo-5-methylthio-1-phosphopentane → Formate + 4 H+ + 2 Nicotinamide adenine dinucleotide - reduced + Phosphate + 2-keto-4-methylthiobutyrate | cytosol | - | - | -
Adenosylmethionine decarboxylase | S-Adenosyl-L-methionine + H+ → S-Adenosylmethioninamine + CO2 | cytosol | 4.1.1.50 | WP_067813239.1 | -
Aminopeptidase (pro-gly) | H2O + L-Prolinylglycine → Glycine + L-Proline | cytosol | - | WP_067822777.1 | -
Carbamoyl-phosphate synthase (glutamine-hydrolysing) | 2 ATP + L-Glutamine + H2O + Bicarbonate → 2 ADP + Carbamoyl phosphate + L-Glutamate + 2 H+ + Phosphate | cytosol | 6.3.5.5 | WP_067814079.1 or WP_067814081.1 | -

Genes: WP_067825107.1, WP_067827485.1, WP_084523036.1, WP_067814849.1, WP_067825104.1, WP_067825269.1, WP_067827481.1, WP_067829644.1, WP_067829642.1, WP_084522428.1, WP_067822498.1, WP_067829647.1, WP_067813239.1, WP_067829639.1, WP_067822777.1, WP_067814733.1, WP_067829672.1, WP_067829666.1, WP_067818555.1, WP_067814079.1, WP_067814081.1, WP_067826564.1, WP_084522591.1, WP_067829306.1, WP_067818928.1, WP_067821259.1, WP_067829869.1, WP_067818008.1, WP_067815036.1, WP_067817116.1, WP_067815818.1, WP_067821399.1, WP_067825109.1, WP_084522556.1, WP_067814613.1, WP_067821300.1, WP_067816395.1, WP_067817505.1, WP_067828564.1, WP_067817613.1